EMBL GEMs Rhodococcus fascians A44A A44a: Anaplerotic Reactions
Organism: Rhodococcus fascians A44A A44a
8 reactions and 9 genes.
The model file names no subsystems; reactions are grouped by the subsystem or pathway that their identifiers have in BiGG, VMH, KEGG or MetaCyc, so a group may be only a fragment of its pathway.

reaction | equation | compartment | EC | gene rule | PMID
ICL: Isocitrate lyase | Isocitrate => Glyoxylate + Succinate | cytosol | 4.1.3.1 | WP_019666566.1 | -
MALS: Malate synthase | Acetyl-CoA + Glyoxylate + H2O => CoA + H+ + L-Malate | cytosol | 2.3.3.9 | WP_037181881.1 | -
ME1: Malic enzyme (NAD) | L-Malate + NAD+ => CO2 + NADH + Pyruvate | cytosol | 1.1.1.39 | WP_033188103.1 | -
ME2: Malic enzyme (NADP) | L-Malate + NADP+ => CO2 + NADPH + Pyruvate | cytosol | 1.1.1.40 | WP_033188103.1 | -
PPA: Inorganic diphosphatase | H2O + Diphosphate => H+ + 2 Phosphate | cytosol | 3.6.1.1 | WP_026347416.1 or WP_027498975.1 or WP_037161433.1 or WP_037183594.1 | -
PPA2: Inorganic triphosphatase | H2O + Inorganic triphosphate => H+ + Phosphate + Diphosphate | cytosol | 3.6.1.25 | WP_027498975.1 or WP_037183594.1 | -
PPC: Phosphoenolpyruvate carboxylase | CO2 + H2O + Phosphoenolpyruvate => H+ + Oxaloacetate + Phosphate | cytosol | 4.1.1.31 | WP_037181318.1 | -
PPCK: Phosphoenolpyruvate carboxykinase | ATP + Oxaloacetate => ADP + CO2 + Phosphoenolpyruvate | cytosol | 4.1.1.49 | WP_019665560.1 | -

Genes: WP_019666566.1, WP_037181881.1, WP_033188103.1, WP_026347416.1, WP_027498975.1, WP_037161433.1, WP_037183594.1, WP_037181318.1, WP_019665560.1